One subsystem of EMBL GEMs Caulobacter henricii CF287, a genome-scale metabolic model of Caulobacter henricii CF287: 4 reactions and 5 genes.
The model file names no subsystems; reactions are grouped by the subsystem or pathway that their identifiers have in BiGG, VMH, KEGG or MetaCyc, so a group may be only a fragment of its pathway.

- Adenosine 5'-phosphosulfate + Reduced thioredoxin -> AMP + 2 H+ + Sulfite + Oxidized thioredoxin in the cytosol. Adenosine 5'-phosphosulfate reductase; (EC 1.8.4.10), encoded by WP_051963546.1.
- 5 H+ + 3 NADPH + Sulfite -> 3 H2O + Hydrogen sulfide + 3 NADP+ in the cytosol. Sulfite reductase (NADPH2) (EC 1.8.1.2), encoded by WP_035070714.1 and WP_035072518.1.
- Reduced FMN + O2 + Taurine -> Aminoacetaldehyde + FMN + H+ + H2O + Sulfite in the cytosol. FMNH2 dependent monooxygenase, encoded by WP_035074178.1.
- Aminoacetaldehyde + H2O + NAD+ -> Glycine + 2 H+ + NADH in the cytosol. Aminoacetaldehyde oxidation, encoded by WP_035077302.1.

Genes: WP_035077302.1, WP_051963546.1, WP_035074178.1, WP_035070714.1, WP_035072518.1

Subsystem: Sulfur metabolism